YL32 (AGStecher/OMM12-Resource): 10-cis-heptadecenoyl-CoA degradation (yeast)
Organism: Enterocloster clostridioformis
24 reactions and 2 genes.

reaction | equation | compartment | EC | gene rule | PMID
rxn00598_c0: Succinyl-CoA:acetyl-CoA C-acyltransferase | CoA + 3-Oxoadipyl-CoA → Acetyl-CoA + Succinyl-CoA | cytosol | 2.3.1.9, 2.3.1.16 | QQQ98115_1 | -
rxn00676_c0: acetyl-CoA:propanoyl-CoA 2-C-acetyltransferase | Acetyl-CoA + Propionyl-CoA ⇌ CoA + 2-Methylacetoacetyl-CoA | cytosol | 2.3.1.9, 2.3.1.16 | QQQ98115_1 | -
rxn00874_c0: butanoyl-CoA:acetyl-CoA C-butanoyltransferase | Acetyl-CoA + Butyryl-CoA ⇌ CoA + 3-Oxohexanoyl-CoA | cytosol | 2.3.1.9, 2.3.1.16 | QQQ98115_1 | -
rxn02680_c0: Octanoyl-CoA:acetyl-CoA C-acyltransferase | Acetyl-CoA + Octanoyl-CoA ⇌ CoA + 3-Oxodecanoyl-CoA | cytosol | 2.3.1.9, 2.3.1.16 | QQQ98115_1 | -
rxn02804_c0: myristoyl-CoA:acetylCoA C-myristoyltransferase | Acetyl-CoA + Myristoyl-CoA ⇌ CoA + 3-Oxopalmitoyl-CoA | cytosol | 2.3.1.9, 2.3.1.16 | QQQ98115_1 | -
rxn03243_c0: Decanoyl-CoA:acetyl-CoA C-acyltransferase | Acetyl-CoA + Decanoyl-CoA ⇌ CoA + 3-Oxododecanoyl-CoA | cytosol | 2.3.1.9, 2.3.1.16 | QQQ98115_1 | -
rxn03248_c0: Hexanoyl-CoA:acetyl-CoA C-acyltransferase | Acetyl-CoA + Hexanoyl-CoA ⇌ CoA + 3-Oxooctanoyl-CoA | cytosol | 2.3.1.9, 2.3.1.16 | QQQ98115_1 | -
rxn03796_c0: rxn03796 | CoA + Benzoyl acetyl-CoA ⇌ H+ + Acetyl-CoA + Benzoyl-CoA | cytosol | 2.3.1.9, 2.3.1.16 | QQQ98115_1 | -
rxn05831_c0: Acyl-CoA:acetyl-CoA C-acyltransferase | Acetyl-CoA + Acyl-CoA ⇌ CoA + 3-Oxoacyl-CoA | cytosol | 2.3.1.9, 2.3.1.16 | QQQ98115_1 | -
rxn06510_c0: Lauroyl-CoA:acetyl-CoA C-acyltransferase | Acetyl-CoA + Lauroyl-CoA ⇌ CoA + 3-Oxotetradecanoyl-CoA | cytosol | 2.3.1.9, 2.3.1.16 | QQQ98115_1 | -
rxn07681_c0: rxn07681 | Acetyl-CoA + OPC6-CoA ⇌ CoA + 3-Oxo-OPC8-CoA | cytosol | 2.3.1.9, 2.3.1.16 | QQQ98115_1 | -
rxn07685_c0: rxn07685 | Acetyl-CoA + OPC4-CoA ⇌ CoA + 3-Oxo-OPC6-CoA | cytosol | 2.3.1.9, 2.3.1.16 | QQQ98115_1 | -
rxn07689_c0: rxn07689 | Acetyl-CoA + (+)-7-Isojasmonic acid CoA ⇌ CoA + 3-Oxo-OPC4-CoA | cytosol | 2.3.1.9, 2.3.1.16 | QQQ98115_1 | -
rxn07727_c0: rxn07727 | Acetyl-CoA + (4Z,7Z,10Z,13Z,16Z,19Z)-Docosahexaenoyl-CoA ⇌ CoA + (6Z,9Z,12Z,15Z,18Z,21Z)-3-Oxotetracosahexa-6,9,12,15,18,21-enoyl-CoA | cytosol | 2.3.1.9, 2.3.1.16 | QQQ98115_1 | -
rxn07743_c0: rxn07743 | Acetyl-CoA + (4Z,7Z,10Z,13Z,16Z)-Docosapentaenoyl-CoA ⇌ CoA + (6Z,9Z,12Z,15Z,18Z)-3-Oxotetracosapenta-6,9,12,15,18-enoyl-CoA | cytosol | 2.3.1.9, 2.3.1.16 | QQQ98115_1 | -
rxn07880_c0: 7-methyl-3-oxo-6-octenoyl-CoA:acetyl-CoA C-acyltransferase | CoA + 7-Methyl-3-oxo-6-octenoyl-CoA ⇌ Acetyl-CoA + 5-Methylhex-4-enoyl-CoA | cytosol | 2.3.1.9, 2.3.1.16 | QQQ98115_1 | -
rxn07884_c0: 3-methylcrotonyl-CoA:acetyl-CoA C-acyltransferase | CoA + 5-Methyl-3-oxo-4-hexenoyl-CoA ⇌ H+ + Acetyl-CoA + Dimethylacryloyl-CoA | cytosol | 2.3.1.9, 2.3.1.16 | QQQ98115_1 | -
rxn03288_c0: acetyl-CoA C-acyltransferase, putative / 3-ketoacyl-CoA thiolase, putative | CoA + 3alpha,7alpha-Dihydroxy-5beta-24-oxocholestanoyl-CoA → Propionyl-CoA + Chenodeoxyglycocholoyl-CoA | cytosol | 2.3.1.9, 2.3.1.16 | QQQ98115_1 | -
rxn08767_c0: 3-ketoacyl-CoA thiolase | CoA + 3-Oxostearoyl-CoA → H+ + Acetyl-CoA + Palmitoyl-CoA | cytosol | 2.3.1.9, 2.3.1.16 | QQQ98115_1 | -
rxn09476_c0: acyl-CoA oxidase (hexadecanoyl-CoA), peroxisomal | O2 + Palmitoyl-CoA → H2O2 + (2E)-Hexadecenoyl-CoA | cytosol | 1.3.3.6 | QQQ98179_1 | -
rxn09475_c0: acyl-CoA oxidase (octadecanoyl-CoA), peroxisomal | H+ + O2 + strcoa → H2O2 + (2E)-Octadecenoyl-CoA | cytosol | 1.3.3.6 | QQQ98179_1 | -
rxn09477_c0: acyl-CoA oxidase | O2 + Myristoyl-CoA → H2O2 + (2E)-Tetradecenoyl-CoA | cytosol | 1.3.3.6 | QQQ98179_1 | -
rxn09478_c0: acyl-CoA oxidase (dodecanoyl-CoA), peroxisomal | O2 + Lauroyl-CoA → H2O2 + (2E)-Dodecenoyl-CoA | cytosol | 1.3.3.6 | QQQ98179_1 | -
rxn09479_c0: acyl-CoA oxidase (decanoyl-CoA), peroxisomal | O2 + Decanoyl-CoA → H2O2 + (2E)-Decenoyl-CoA | cytosol | 1.3.3.6 | QQQ98179_1 | -